Tricarboxylic acid cycle in Oryzisolibacter propanilivorax

Class: Carbohydrate metabolism. Proteins placed by automatic annotation (unreviewed entries).

Sub-pathway: isocitrate from oxaloacetate
Step 1 of 2: citrate synthase (unknown stereospecificity) (EC 2.3.3.16); citrate (Si)-synthase (EC 2.3.3.1). Genes: SAMN05428957_105299 (A0A1G9T3B9)
  oxaloacetate + acetyl-CoA + H2O = citrate + CoA + H(+) [RHEA:16845]
Step 1 of 2: citrate synthase (unknown stereospecificity) (EC 2.3.3.16); citrate (Si)-synthase (EC 2.3.3.1); 2-methylcitrate synthase (EC 2.3.3.5). Genes: SAMN05428957_10960 (A0A1G9ULU0)
  oxaloacetate + acetyl-CoA + H2O = citrate + CoA + H(+) [RHEA:16845]
  propanoyl-CoA + oxaloacetate + H2O = (2S,3S)-2-methylcitrate + CoA + H(+) [RHEA:23780]
Step 2 of 2: aconitate hydratase (EC 4.2.1.3). Genes: SAMN05428957_10646 (A0A1G9TCL6)
  citrate = D-threo-isocitrate [RHEA:10336]
Step 2 of 2: aconitate hydratase (EC 4.2.1.3); 2-methylisocitrate dehydratase (EC 4.2.1.99). Genes: SAMN05428957_105289 (A0A1G9T2M6)
  citrate = D-threo-isocitrate [RHEA:10336]
  (2S,3R)-3-hydroxybutane-1,2,3-tricarboxylate = 2-methyl-cis-aconitate + H2O [RHEA:17941]

Sub-pathway: succinate from succinyl-CoA (ligase route)
Step 1 of 1: succinate--CoA ligase (ADP-forming) (EC 6.2.1.5); succinate--CoA ligase (GDP-forming) (EC 6.2.1.4). Genes: sucD (SAMN05428957_10290, A0A1G9Q651), sucC (SAMN05428957_10289, A0A1G9Q665)
  succinate + ATP + CoA = succinyl-CoA + ADP + phosphate [RHEA:17661]
  GTP + succinate + CoA = succinyl-CoA + GDP + phosphate [RHEA:22120]

Sub-pathway: fumarate from succinate (eukaryal route)
Step 1 of 1: succinate dehydrogenase (EC 1.3.5.1). Genes: SAMN05428957_105296 (A0A1G9T2U0)
  a quinone + succinate = fumarate + a quinol [RHEA:40523]

Sub-pathway: (S)-malate from fumarate
Step 1 of 1: fumarate hydratase (EC 4.2.1.2). Genes: fumC (SAMN05428957_10698, A0A1G9TH23)
  (S)-malate = fumarate + H2O [RHEA:12460]

Not placed at a step:
Other members. Genes: SAMN05428957_105295 (A0A1G9T2Z3)
